# External stimuli response > light > UV-B light

Organism: Secale cereale
Source: MapMan bin assignment (PLAZA 5.0)

External stimuli response > light > UV-B light > photoreceptor (UVR8) (4):
- GWHGASIY043237
- GWHGASIY010178
- GWHGASIY035362
- GWHGASIY008862

External stimuli response > light > UV-B light > transcriptional regulator (HY5) (4):
- GWHGASIY013993
- GWHGASIY014058
- GWHGASIY031739
- GWHGASIY039928

Identifier: 26.1.3
Parent bin: External stimuli response > light
Child terms with annotated genes: External stimuli response > light > UV-B light > photoreceptor (UVR8) (4); External stimuli response > light > UV-B light > transcriptional regulator (HY5) (4)
